One subsystem of KBase model GCF_000340865.1, a genome-scale metabolic model of Candidatus Kinetoplastidibacterium stringomonadis TCC290E: 4 reactions and 1 gene.
The model file names no subsystems; reactions are grouped by the subsystem or pathway that their identifiers have in BiGG, VMH, KEGG or MetaCyc, so a group may be only a fragment of its pathway.

- NADH + H+ + 2-C-methyl-D-erythritol2-4-cyclodiphosphate => H2O + NAD + 1-Hydroxy-2-methyl-2-butenyl 4-diphosphate in the cytosol. 2C-methyl-D-erythritol 2,4 cyclodiphosphate dehydratase, encoded by CONE_RS01965.
- ATP + L-Tyrosine + L-Cysteine + 1-deoxy-D-xylulose5-phosphate => H2O + CO2 + PPi + AMP + L-Alanine + 2 H+ + 4-Methyl-5--2-phosphoethyl-thiazole + 4-Hydroxy-benzylalcohol in the cytosol. thiazole phosphate synthesis, no gene assigned.
- H2O + NAD + AIR => NADH + 2 Formate + 4 H+ + 4-Amino-5-phosphomethyl-2-methylpyrimidine in the cytosol. 4-amino-2-methyl-5-phosphomethylpyrimidine synthetase, no gene assigned.
- 3 Fumarate + ProtoporphyrinogenIX => 3 Succinate + Protoporphyrin in the cytosol. protoporphyrinogen oxidase (anaerobic) (EC 1.3.3.4), no gene assigned.

Subsystem: Cofactor and Prosthetic Group Biosynthesis